A KEGG organism pathway
Organism: Roseomonas marmotae (Prokaryotes > Bacteria > Alphaproteobacteria > Roseomonas)
Projected from a reference pathway through KEGG orthologs, so not all of it need apply to this organism.
Only part of this genome's gene assignments is listed here.

[Interactions and regulation (reference wiring, genes placed by orthology)]
ptsP activates ptsP by phosphorylation.
ptsP activates IAI58_11375 [fruA] by phosphorylation.
D-Mannose is linked to IAI58_00995 [manXa] (relation type not given).
IAI58_00995 [manXa] is linked to D-Mannose 6-phosphate (relation type not given).
IAI58_11380 [fruK] is linked to beta-D-Fructose 1,6-bisphosphate (relation type not given).

[Genes]
IAI58_11380: 1-phosphofructokinase family hexose kinase [K00882; EC 2.7.1.56]
IAI58_11375: PTS transporter subunit EIIC [K02770; EC 2.7.1.202]
IAI58_00995: PTS sugar transporter subunit IIA [K02793; EC 2.7.1.191]
ptsP (IAI58_00985): phosphoenolpyruvate--protein phosphotransferase [K08483; EC 2.7.3.9]
ptsP (IAI58_11385): phosphoenolpyruvate--protein phosphotransferase [K23993; EC 2.7.3.9, 2.7.1.202]

The pathway described above: Phosphotransferase system (PTS) - Roseomonas marmotae
KEGG pathway rmt02060
Class: Environmental Information Processing > Membrane transport
